EMBL GEMs Vibrio gazogenes ATCC 43942: Cofactor and Prosthetic Group Biosynthesis
Organism: Vibrio gazogenes ATCC 43942
167 reactions and 158 genes.
The model file names no subsystems; reactions are grouped by the subsystem or pathway that their identifiers have in BiGG, VMH, KEGG or MetaCyc, so a group may be only a fragment of its pathway.

reaction | equation | compartment | EC | gene rule | PMID
ADCS: 4-amino-4-deoxychorismate synthase | Chorismate + L-Glutamine => 4-amino-4-deoxychorismate + L-Glutamate | cytosol | 2.6.1.85 | WP_021019624.1 and WP_088133071.1 | -
ADCL: 4-aminobenzoate synthase | 4-amino-4-deoxychorismate => 4-Aminobenzoate + H+ + Pyruvate | cytosol | 4.1.3.38 | WP_088134355.1 or WP_088134356.1 | -
DHPS2: Dihydropteroate synthase | 4-Aminobenzoate + 6-hydroxymethyl-dihydropterin pyrophosphate => Dihydropteroate + Diphosphate | cytosol | 2.5.1.15 | WP_088134147.1 | -
DHFS: Dihydrofolate synthase | ATP + Dihydropteroate + L-Glutamate => ADP + 7,8-Dihydrofolate + H+ + Phosphate | cytosol | 6.3.2.17 | WP_088134323.1 | -
DHFR: Dihydrofolate reductase | 7,8-Dihydrofolate + H+ + NADPH <=> NADP+ + 5,6,7,8-Tetrahydrofolate | cytosol | 1.5.1.3 | WP_088133679.1 | -
DXPS: 1-deoxy-D-xylulose 5-phosphate synthase | Glyceraldehyde 3-phosphate + H+ + Pyruvate => CO2 + 1-deoxy-D-xylulose 5-phosphate | cytosol | 2.2.1.7 | WP_021020931.1 | -
DXPRIi: 1-deoxy-D-xylulose reductoisomerase | 1-deoxy-D-xylulose 5-phosphate + H+ + NADPH => 2-C-methyl-D-erythritol 4-phosphate + NADP+ | cytosol | 1.1.1.267 | WP_088133450.1 | -
MEPCT: 2-C-methyl-D-erythritol 4-phosphate cytidylyltransferase | 2-C-methyl-D-erythritol 4-phosphate + CTP + H+ => 4-(cytidine 5'-diphospho)-2-C-methyl-D-erythritol + Diphosphate | cytosol | 2.7.7.60 | WP_088133603.1 | -
CDPMEK: 4-(cytidine 5'-diphospho)-2-C-methyl-D-erythritol kinase | 4-(cytidine 5'-diphospho)-2-C-methyl-D-erythritol + ATP => 2-phospho-4-(cytidine 5'-diphospho)-2-C-methyl-D-erythritol + ADP + H+ | cytosol | 2.7.1.148 | WP_088133392.1 | -
MECDPS: 2-C-methyl-D-erythritol 2,4-cyclodiphosphate synthase | 2-phospho-4-(cytidine 5'-diphospho)-2-C-methyl-D-erythritol => 2-C-methyl-D-erythritol 2,4-cyclodiphosphate + CMP | cytosol | 4.6.1.12 | WP_088133602.1 | -
MECDPDH2: 2C-methyl-D-erythritol 2,4 cyclodiphosphate dehydratase | 2-C-methyl-D-erythritol 2,4-cyclodiphosphate + NADH => 1-hydroxy-2-methyl-2-(E)-butenyl 4-diphosphate + H2O + NAD+ | cytosol | - | WP_021020775.1 or WP_021021547.1 | -
DMPPS: 1-hydroxy-2-methyl-2-(E)-butenyl 4-diphosphate reductase (dmpp) | H+ + 1-hydroxy-2-methyl-2-(E)-butenyl 4-diphosphate + NADH => Dimethylallyl diphosphate + H2O + NAD+ | cytosol | 1.17.1.2 | WP_021020081.1 or WP_021020684.1 | -
DMATT: Dimethylallyltranstransferase | Dimethylallyl diphosphate + Isopentenyl diphosphate => Geranyl diphosphate + Diphosphate | cytosol | 2.5.1.1 | WP_021020932.1 | -
GRTT: Geranyltranstransferase | Geranyl diphosphate + Isopentenyl diphosphate => Farnesyl diphosphate + Diphosphate | cytosol | 2.5.1.10 | WP_021020932.1 | -
HEMEOS: Heme O synthase | Farnesyl diphosphate + H2O + Protoheme => Heme O + Diphosphate | cytosol | 2.5.1.- | WP_088135147.1 | -
OCTDPS: Octaprenyl pyrophosphate synthase | Farnesyl diphosphate + 5 Isopentenyl diphosphate => All-trans-Octaprenyl diphosphate + 5 Diphosphate | cytosol | 2.5.1.90 | WP_021019782.1 | -
DHNAOT: 1,4-dihydroxy-2-naphthoate octaprenyltransferase | 1,4-Dihydroxy-2-naphthoate + All-trans-Octaprenyl diphosphate => 2-Demethylmenaquinone 8 + CO2 + H+ + Diphosphate | cytosol | - | WP_088134050.1 | -
AMMQT8_2: S-adenosylmethione:2-demethylmenaquinone methyltransferase | 2-Demethylmenaquinone 8 + S-Adenosyl-L-methionine => S-Adenosyl-L-homocysteine + H+ + Menaquinone 8 | cytosol | - | WP_021021211.1 or WP_088134557.1 or WP_088134572.1 | -
ASPO4: L-aspartate oxidase | L-Aspartate + Menaquinone 8 => H+ + Iminoaspartate + Menaquinol 8 | cytosol | - | WP_021020508.1 | -
QULNS: Quinolinate synthase | Dihydroxyacetone phosphate + Iminoaspartate => 2 H2O + Phosphate + Quinolinate | cytosol | 2.5.1.72 | WP_027694166.1 | -
NNDPR: Nicotinate-nucleotide diphosphorylase (carboxylating) | 2 H+ + 5-Phospho-alpha-D-ribose 1-diphosphate + Quinolinate => CO2 + Nicotinate D-ribonucleotide + Diphosphate | cytosol | 2.4.2.19 | WP_088134130.1 | -
DHNAOT4: 1,4-dihydroxy-2-naphthoate octaprenyltransferase | 1,4-Dihydroxy-2-naphthoate + H+ + All-trans-Octaprenyl diphosphate => 2-Demethylmenaquinol 8 + CO2 + Diphosphate | cytosol | 2.5.1.74 | WP_088134050.1 | -
AMMQLT8: S-adenosylmethione:2-demthylmenaquinole methyltransferase (menaquinone 8) | 2-Demethylmenaquinol 8 + S-Adenosyl-L-methionine => S-Adenosyl-L-homocysteine + H+ + Menaquinol 8 | cytosol | 2.1.1.163 | WP_088134557.1 | -
HBZOPT: Hydroxybenzoate octaprenyltransferase | 4-Hydroxybenzoate + All-trans-Octaprenyl diphosphate => 3-Octaprenyl-4-hydroxybenzoate + Diphosphate | cytosol | 2.5.1.39 | WP_021021145.1 | -
OPHBDC: Octaprenyl-hydroxybenzoate decarboxylase | 3-Octaprenyl-4-hydroxybenzoate + H+ => 2-Octaprenylphenol + CO2 | cytosol | 4.1.1.98 | WP_021021953.1 or WP_088135157.1 or WP_088135158.1 or (WP_021021953.1 and WP_088135157.1) | -
OPHHX: 2-Octaprenylphenol hydroxylase | 2-Octaprenylphenol + 0.5 O2 => 2-Octaprenyl-6-hydroxyphenol | cytosol | - | WP_021021198.1 | -
UDCPDPS: Undecaprenyl diphosphate synthase | Farnesyl diphosphate + 8 Isopentenyl diphosphate => 8 Diphosphate + Undecaprenyl diphosphate | cytosol | 2.5.1, 2.5.1.31, 2.5.1. | WP_088133452.1 | -
IPDPS: 1-hydroxy-2-methyl-2-(E)-butenyl 4-diphosphate reductase (ipdp) | H+ + 1-hydroxy-2-methyl-2-(E)-butenyl 4-diphosphate + NADH => H2O + Isopentenyl diphosphate + NAD+ | cytosol | 1.17.1.2 | WP_021020081.1 or WP_021020684.1 | -
MECDPDH5: 2C-methyl-D-erythritol 2,4 cyclodiphosphate dehydratase | 2-C-methyl-D-erythritol 2,4-cyclodiphosphate + 2 Flavodoxin reduced + H+ => 2 Flavodoxin semi oxidized + 1-hydroxy-2-methyl-2-(E)-butenyl 4-diphosphate + H2O | cytosol | - | (WP_021020775.1 and WP_072956630.1) or (WP_021020775.1 and WP_088134131.1) | -
PDX5PS: Pyridoxine 5'-phosphate synthase | 1-deoxy-D-xylulose 5-phosphate + NAD+ + O-Phospho-4-hydroxy-L-threonine => CO2 + H+ + 2 H2O + NADH + Pyridoxine 5'-phosphate + Phosphate | cytosol | - | WP_021020518.1 and WP_088133677.1 | -
PDX5POi: Pyridoxine 5'-phosphate oxidase | O2 + Pyridoxine 5'-phosphate => Hydrogen peroxide + Pyridoxal 5'-phosphate | cytosol | 1.4.3.5 | WP_088135135.1 | -
ALATA_D2: D-alanine transaminase | D-Alanine + Pyridoxal 5'-phosphate => Pyridoxamine 5'-phosphate + Pyruvate | cytosol | - | WP_088134302.1 | -
PYAM5PO: Pyridoxamine 5'-phosphate oxidase | H2O + O2 + Pyridoxamine 5'-phosphate => Hydrogen peroxide + Ammonium + Pyridoxal 5'-phosphate | cytosol | 1.4.3.5 | WP_088135135.1 | -
ALATA_L2: Alanine transaminase | L-Alanine + Pyridoxal 5'-phosphate => Pyridoxamine 5'-phosphate + Pyruvate | cytosol | - | WP_088134302.1 | -
PDXPP: Pyridoxine 5-phosphate phosphatase | H2O + Pyridoxine 5'-phosphate => Phosphate + Pyridoxine | cytosol | 3.1.3.74 | WP_021020824.1 | -
THZPSN: Thiazole phosphate synthesis | ATP + L-Cysteine + 1-deoxy-D-xylulose 5-phosphate + L-Tyrosine => 4-Methyl-5-(2-phosphoethyl)-thiazole + L-Alanine + AMP + CO2 + H+ + H2O + Diphosphate + 4-Hydroxy-benzyl alcohol | cytosol | - | WP_088133461.1 or WP_088134460.1 or (WP_021020937.1 and WP_021021260.1 and WP_021021262.1 and WP_088133486.1 and WP_088133861.1) or (WP_021020764.1 and WP_021020937.1 and WP_021021260.1 and WP_021021261.1 and WP_021021262.1 and WP_088133861.1) | -
TMPPP: Thiamine-phosphate diphosphorylase | 2-Methyl-4-amino-5-hydroxymethylpyrimidine diphosphate + 4-Methyl-5-(2-phosphoethyl)-thiazole + H+ => Diphosphate + Thiamin monophosphate | cytosol | 2.5.1.3 | WP_088134560.1 | -
TMPK: Thiamine-phosphate kinase | ATP + Thiamin monophosphate => ADP + Thiamine diphosphate | cytosol | 2.7.4.16 | WP_021020937.1 or WP_088133461.1 | -
OXGDC2: 2-oxoglutarate decarboxylase | 2-Oxoglutarate + H+ + Thiamine diphosphate => CO2 + Succinate semialdehyde-thiamin diphosphate anion | cytosol | 4.1.1.71 | WP_088133258.1 | -
SHCHCS2: 2-succinyl-6-hydroxy-2,4-cyclohexadiene 1-carboxylate synthase | Isochorismate + Succinate semialdehyde-thiamin diphosphate anion => 2-Succinyl-6-hydroxy-2,4-cyclohexadiene-1-carboxylate + Pyruvate + Thiamine diphosphate | cytosol | - | WP_088133258.1 | -
SUCBZS: O-succinylbenzoate-CoA synthase | 2-Succinyl-6-hydroxy-2,4-cyclohexadiene-1-carboxylate => H2O + O-Succinylbenzoate | cytosol | 4.2.1.113 | WP_021018877.1 | -
SUCBZL: O-succinylbenzoate-CoA ligase | ATP + CoA + O-Succinylbenzoate => AMP + Diphosphate + O-Succinylbenzoyl-CoA | cytosol | 6.2.1.26 | WP_088133257.1 | -
DHNCOAS: 1,4-dihydroxy-2-napthoyl-CoA synthase | H+ + O-Succinylbenzoyl-CoA => 1,4-dihydroxy-2-napthoyl-CoA + H2O | cytosol | - | WP_021018876.1 | -
DHNCOAT: 1,4-dihydroxy-2-napthoyl-CoA thioesterase | 1,4-dihydroxy-2-napthoyl-CoA + H2O => CoA + 1,4-Dihydroxy-2-naphthoate + H+ | cytosol | - | WP_021020149.1 | -
NPHS: Naphthoate synthase | O-Succinylbenzoyl-CoA => CoA + 1,4-Dihydroxy-2-naphthoate | cytosol | 4.1.3.36 | WP_021018876.1 | -
THZPSN3: Thiazole phosphate synthesis | ATP + Dehydroglycine + 1-deoxy-D-xylulose 5-phosphate + H+ + IscS with bound sulfur + NADPH => 4-Methyl-5-(2-phosphoethyl)-thiazole + AMP + CO2 + 2 H2O + IscS sulfur acceptor protein + NADP+ + Diphosphate | cytosol | - | WP_021020764.1 and WP_021020937.1 and WP_021021261.1 and WP_021021262.1 and WP_088133861.1 | -
ICYSDS: ISC Cysteine desulfuration | L-Cysteine + IscS sulfur acceptor protein => L-Alanine + IscS with bound sulfur | cytosol | - | WP_021020764.1 | -
I2FE2SR: ISC [2Fe-2S] regeneration | [2Fe-1S] desulfurated iron-sulfur cluster + IscS with bound sulfur + IscU scaffold protein => 4 H+ + IscS sulfur acceptor protein + IscU with bound [2Fe-2S] cluster | cytosol | - | WP_021020764.1 and WP_021020765.1 | -
I2FE2SS2: ISC [2Fe-2S] Synthesis II | FADH2 + 2 Fe2+ + 2 IscS with bound sulfur + IscU with bound [2Fe-2S] cluster => FAD + 6 H+ + 2 IscS sulfur acceptor protein + IscU with two bound [2Fe-2S] clusters | cytosol | - | WP_021020764.1 and WP_021020765.1 and WP_021021178.1 | -
I4FE4SR: ISC [4Fe-4S] Reduction | FADH2 + 2 H+ + IscU with two bound [2Fe-2S] clusters => FAD + IscU with bound [4Fe-4S] cluster | cytosol | - | WP_021020765.1 | -
I4FE4ST: ISC [4Fe-4S] Transfer | 4 H+ + IscU with bound [4Fe-4S] cluster => [4Fe-4S] iron-sulfur cluster + IscU scaffold protein | cytosol | - | WP_021020765.1 and WP_021020766.1 | -
LIPOS: Lipoate synthase | [4Fe-4S] iron-sulfur cluster + 2 S-Adenosyl-L-methionine + H+ + NAD+ + Octanoate (protein bound) => [2Fe-2S] iron-sulfur cluster + 2 5'-Deoxyadenosine + 2 Fe2+ + Lipoate (protein bound) + 2 L-Methionine + NADH | cytosol | - | WP_085049830.1 | -
BTS5: Biotin synthase | [2Fe-2S] iron-sulfur cluster + S-Adenosyl-L-methionine + Dethiobiotin => [2Fe-1S] desulfurated iron-sulfur cluster + Biotin + 5'-Deoxyadenosine + H+ + L-Methionine | cytosol | - | WP_088133198.1 | -
BTS3r: Biotin synthase | Dethiobiotin + 2 Sulfur <=> Biotin + Hydrogen sulfide | cytosol | 2.8.1.6 | - | -
5DOAN: 5'-deoxyadenosine nuclosidase | 5'-Deoxyadenosine + H2O => 5'-deoxyribose + Adenine | cytosol | - | WP_088133529.1 | -
FCLT: Ferrochelatase | Fe2+ + Protoporphyrin => 2 H+ + Protoheme | cytosol | 4.99.1.1 | WP_088134319.1 | -
SHCHF: Sirohydrochlorin ferrochelatase | Fe2+ + Sirohydrochlorin => 3 H+ + Siroheme | cytosol | 4.99.1.4 | WP_088134091.1 | -
I2FE2ST: ISC [2Fe-2S] Transfer | 4 H+ + IscU with bound [2Fe-2S] cluster => [2Fe-2S] iron-sulfur cluster + IscU scaffold protein | cytosol | - | WP_021020765.1 and WP_021020766.1 | -
MOADSUx: MoaD sulfuration (nadh, assumed) | IscS with bound sulfur + MoaD Protein with bound AMP + NADH => AMP + IscS sulfur acceptor protein + MoaD Protein with thiocarboxylate + NAD+ | cytosol | - | WP_021019498.1 and WP_021020764.1 | -
MPTS: Molybdopterin synthase | Cyclic pyranopterin monophosphate + Cu2+ + 2 MoaD Protein with thiocarboxylate => 5 H+ + 2 MoaD Protein with carboxylate + Molybdopterin | cytosol | - | WP_021019498.1 and WP_021019499.1 | -
MPTSS: Molybdopterin synthase sulfurylase | ATP + H+ + MoaD Protein with carboxylate => MoaD Protein with bound AMP + Diphosphate | cytosol | - | WP_088133488.1 or WP_088134792.1 | -
MPTAT: Molybdopterin adenylyltransferase | ATP + H+ + Molybdopterin => Adenylated molybdopterin + Diphosphate | cytosol | 2.7.7.75 | WP_021019496.1 | -
BMOCOS: Bis-molybdenum cofactor synthase | Molybdenum cofactor + Adenylated molybdopterin => AMP + Bis-molybdenum cofactor + Cu2+ | cytosol | - | WP_088134791.1 | -
BMOGDS1: Bis-molybdopterin guanine dinucleotide synthase (single GDP) | Bis-molybdenum cofactor + GTP + H+ => Bis-molybdopterin mono-guanine dinucleotide + Diphosphate | cytosol | - | WP_021020283.1 or (WP_021020283.1 and WP_088132989.1) | -
BMOGDS2: Bis-molybdopterin guanine dinucleotide synthase | Bis-molybdopterin mono-guanine dinucleotide + GTP + H+ => Bis-molybdopterin guanine dinucleotide + Diphosphate | cytosol | - | WP_021020283.1 or (WP_021020283.1 and WP_088132989.1) | -
MOCOS: Molybdenum cofactor synthase | 2 H+ + Molybdate + Adenylated molybdopterin => AMP + Cu2+ + H2O + Molybdenum cofactor | cytosol | - | WP_088134791.1 | -
GLUCYS: Gamma-glutamylcysteine synthetase | ATP + L-Cysteine + L-Glutamate => ADP + Gamma-L-Glutamyl-L-cysteine + H+ + Phosphate | cytosol | 6.3.2.2 | WP_088133569.1 | -
GTHS: Glutathione synthetase | ATP + Gamma-L-Glutamyl-L-cysteine + Glycine => ADP + Reduced glutathione + H+ + Phosphate | cytosol | 6.3.2.3 | WP_021019828.1 | -
FALGTHLs: Formaldehyde glutathione ligase (spontaneous) | Formaldehyde + Reduced glutathione <=> Hydroxymethylglutathione | cytosol | 4.4.1.22 | none (spontaneous) | -
FALDH2: Formaldehyde dehydrogenase | Hydroxymethylglutathione + NAD+ <=> S-Formylglutathione + H+ + NADH | cytosol | 1.1.1, 1.1.1.284 | WP_021020909.1 | -
SFGTHi: S-Formylglutathione hydralase | S-Formylglutathione + H2O => Formate + Reduced glutathione + H+ | cytosol | 3.1.2.12 | WP_021020908.1 | -
GTHOr: Glutathione oxidoreductase | Oxidized glutathione + H+ + NADPH <=> 2 Reduced glutathione + NADP+ | cytosol | 1.8.1.7 | WP_088133912.1 | -
GLUTRS: Glutamyl-tRNA synthetase | ATP + L-Glutamate + TRNA (Glu) => AMP + L-Glutamyl-tRNA(Glu) + Diphosphate | cytosol | 6.1.1.24 | WP_088133423.1 or WP_088134140.1 | -
GLUTRR: Glutamyl-tRNA reductase | L-Glutamyl-tRNA(Glu) + H+ + NADPH => L-Glutamate 1-semialdehyde + NADP+ + TRNA (Glu) | cytosol | 1.2.1.70 | WP_088133390.1 | -
G1SAT: Glutamate-1-semialdehyde aminotransferase | L-Glutamate 1-semialdehyde <=> 5-Amino-4-oxopentanoate | cytosol | 5.4.3.8 | WP_021020602.1 | -
PPBNGS: Porphobilinogen synthase | 2 5-Amino-4-oxopentanoate => H+ + 2 H2O + Porphobilinogen | cytosol | 4.2.1.24 | WP_021021193.1 | -
HMBS: Hydroxymethylbilane synthase | H2O + 4 Porphobilinogen => Hydroxymethylbilane + 4 Ammonium | cytosol | 4.3.1.8 | WP_021021180.1 | -
UPP3S: Uroporphyrinogen-III synthase | Hydroxymethylbilane => H2O + Uroporphyrinogen III | cytosol | 4.2.1.75 | WP_088133831.1 | -
UPP3MT: Uroporphyrinogen methyltransferase | 2 S-Adenosyl-L-methionine + Uroporphyrinogen III => 2 S-Adenosyl-L-homocysteine + Dihydrosirohydrochlorin + H+ | cytosol | 2.1.1.107 | WP_021021182.1 or WP_088134091.1 | -
SHCHD2: Sirohydrochlorin dehydrogenase (NAD) | Dihydrosirohydrochlorin + NAD+ => H+ + NADH + Sirohydrochlorin | cytosol | 1.3.1.76 | WP_088134091.1 | -
UPPDC1: Uroporphyrinogen decarboxylase (uroporphyrinogen III) | 4 H+ + Uroporphyrinogen III => 4 CO2 + Coproporphyrinogen III | cytosol | 4.1.1.37 | WP_021021746.1 | -
CPPPGO: Coproporphyrinogen oxidase (O2 required) | Coproporphyrinogen III + 2 H+ + O2 => 2 CO2 + 2 H2O + Protoporphyrinogen IX | cytosol | 1.3.3.3 | WP_021021481.1 or WP_088134537.1 | -
PPPGO: Protoporphyrinogen oxidase (aerobic) | 1.5 O2 + Protoporphyrinogen IX => 3 H2O + Protoporphyrin | cytosol | 1.3.3.4 | WP_021021394.1 or WP_088133340.1 | -
PPPGO3: Protoporphyrinogen oxidase (anaerobic) | 3 Fumarate + Protoporphyrinogen IX => Protoporphyrin + 3 Succinate | cytosol | 1.3.3.4 | WP_021021394.1 | -
CPPPGO2: Oxygen Independent coproporphyrinogen-III oxidase | 2 S-Adenosyl-L-methionine + Coproporphyrinogen III => 2 CO2 + 2 5'-Deoxyadenosine + 2 L-Methionine + Protoporphyrinogen IX | cytosol | 1.3.99.22 | WP_021021184.1 or WP_088133674.1 | -
OHPBAT: O-Phospho-4-hydroxy-L-threonine:2-oxoglutarate aminotransferase | L-Glutamate + 2-Oxo-3-hydroxy-4-phosphobutanoate <=> 2-Oxoglutarate + O-Phospho-4-hydroxy-L-threonine | cytosol | 2.6.1.52 | WP_088134484.1 | -
SEPHCHCS: 2-succinyl-5-enolpyruvyl-6-hydroxy-3-cyclohexene-1-carboxylate synthase | 2-Oxoglutarate + H+ + Isochorismate => 2-succinyl-5-enolpyruvyl-6-hydroxy-3-cyclohexene-1-carboxylate + CO2 | cytosol | 2.2.1.9 | WP_088133258.1 | -
SHCHCS3: 2-succinyl-6-hydroxy-2,4-cyclohexadiene 1-carboxylate synthase | 2-succinyl-5-enolpyruvyl-6-hydroxy-3-cyclohexene-1-carboxylate => 2-Succinyl-6-hydroxy-2,4-cyclohexadiene-1-carboxylate + Pyruvate | cytosol | 4.2.99.20 | WP_021018875.1 | -
4HTHRS: 4-Hydroxy-L-threonine synthase | H2O + O-Phospho-4-hydroxy-L-threonine => 4-Hydroxy-L-threonine + Phosphate | cytosol | 4.2.3.1 | WP_088133519.1 | -
4HTHRK: 4-Hydroxy-L-threonine kinase | 4-Hydroxy-L-threonine + ATP => ADP + H+ + O-Phospho-4-hydroxy-L-threonine | cytosol | 2.7.1 | WP_088133520.1 | -
AMPMS: 4-amino-2-methyl-5-phosphomethylpyrimidine synthetase | 5-amino-1-(5-phospho-D-ribosyl)imidazole + H2O => 4-Amino-2-methyl-5-phosphomethylpyrimidine + 2 Formate + 4 H+ | cytosol | - | WP_088133862.1 | -
PMPK: Phosphomethylpyrimidine kinase | 4-Amino-2-methyl-5-phosphomethylpyrimidine + ATP => 2-Methyl-4-amino-5-hydroxymethylpyrimidine diphosphate + ADP | cytosol | 2.7.4.7 | WP_021018964.1 | -
2MAHMP: 2-Methyl-4-amino-5-hydroxymethylpyrimidine diphosphatase | 2-Methyl-4-amino-5-hydroxymethylpyrimidine diphosphate + H2O => 4-Amino-2-methyl-5-phosphomethylpyrimidine + H+ + Phosphate | cytosol | - | WP_088133051.1 | -
AMPMS2: 4-amino-2-methyl-5-phosphomethylpyrimidine synthetase | 5-amino-1-(5-phospho-D-ribosyl)imidazole + H2O + NAD+ => 4-Amino-2-methyl-5-phosphomethylpyrimidine + 2 Formate + 3 H+ + NADH | cytosol | - | WP_088133862.1 | -
ASP1DC: Aspartate 1-decarboxylase | L-Aspartate + H+ => Beta-Alanine + CO2 | cytosol | 4.1.1.15 | WP_088134481.1 | -
PANTS: Pantothenate synthase | Beta-Alanine + ATP + (R)-Pantoate => AMP + H+ + (R)-Pantothenate + Diphosphate | cytosol | 6.3.2.1 | WP_088134138.1 | -
PNTK: Pantothenate kinase | ATP + (R)-Pantothenate => D-4'-Phosphopantothenate + ADP + H+ | cytosol | 2.7.1.33 | WP_088133738.1 | -
PPNCL2: Phosphopantothenate-cysteine ligase | D-4'-Phosphopantothenate + CTP + L-Cysteine => N-((R)-4-Phosphopantothenoyl)-L-cysteine + CMP + H+ + Diphosphate | cytosol | 6.3.2.5 | WP_088133968.1 | -
PPCDC: Phosphopantothenoylcysteine decarboxylase | N-((R)-4-Phosphopantothenoyl)-L-cysteine + H+ => CO2 + Pantetheine 4'-phosphate | cytosol | 4.1.1.36 | WP_088133968.1 | -
PTPATi: Pantetheine-phosphate adenylyltransferase | ATP + H+ + Pantetheine 4'-phosphate => Dephospho-CoA + Diphosphate | cytosol | 2.7.7.3 | WP_088133973.1 | -
DPCOAK: Dephospho-CoA kinase | ATP + Dephospho-CoA => ADP + CoA + H+ | cytosol | 2.7.1.24 | WP_021020550.1 | -
ASPO3: L-aspartate oxidase | L-Aspartate + Ubiquinone-8 => H+ + Iminoaspartate + Ubiquinol-8 | cytosol | - | WP_021020508.1 | -
ASPO5: L-aspartate oxidase | L-Aspartate + Fumarate => H+ + Iminoaspartate + Succinate | cytosol | 1.5.99 | WP_021020508.1 | -
ASPO6: L-aspartate oxidase | L-Aspartate + O2 => H+ + Hydrogen peroxide + Iminoaspartate | cytosol | 1.4.3.16 | WP_021020508.1 | -
BTS2: Biotin synthase (ala-L producing) | L-Cysteine + Dethiobiotin => L-Alanine + Biotin + 2 H+ | cytosol | - | WP_088133198.1 | -
BTS4: Biotin synthase | S-Adenosyl-L-methionine + Dethiobiotin + Sulfur => Biotin + 5'-Deoxyadenosine + H+ + L-Methionine | cytosol | 2.8.1.6 | WP_088133198.1 | -
CBIAT: Cobinamide adenyltransferase | ATP + Cobinamide + H+ <=> Adenosyl cobinamide + Inorganic triphosphate | cytosol | 2.5.1.17 | WP_088134332.1 | -
CBLAT: Cob(I)alamin adenosyltransferase | ATP + Cob(I)alamin + H+ <=> Adenosylcobalamin + Inorganic triphosphate | cytosol | 2.5.1.17 | WP_088134332.1 | -
CBIAT_DELETE: Cobinamide adenyltransferase | ATP + Cobinamide + H2O => Adenosyl cobinamide + Phosphate + Diphosphate | cytosol | - | WP_088134332.1 | -
CBLAT_DELETE: Cob(I)alamin adenosyltransferase | ATP + Cob(I)alamin + H2O => Adenosylcobalamin + Phosphate + Diphosphate | cytosol | 2.5.1.17 | WP_088134332.1 | -
CHRPL: Chorismate pyruvate lyase | Chorismate => 4-Hydroxybenzoate + Pyruvate | cytosol | 4.1.3.40 | WP_021021146.1 | -
CPMPS: Cyclic pyranopterin monophosphate synthase | GTP + H2O => Cyclic pyranopterin monophosphate + Diphosphate | cytosol | 4.1.99.18 | WP_021019497.1 and WP_088134329.1 | -
DB4PS: 3,4-Dihydroxy-2-butanone-4-phosphate synthase | D-Ribulose 5-phosphate => 3,4-dihydroxy-2-butanone 4-phosphate + Formate + H+ | cytosol | 4.1.99.12 | WP_021020373.1 or WP_088133463.1 or WP_088135113.1 | -
RBFSa: Riboflavin synthase | 4-(1-D-Ribitylamino)-5-aminouracil + 3,4-dihydroxy-2-butanone 4-phosphate => 6,7-Dimethyl-8-(1-D-ribityl)lumazine + 2 H2O + Phosphate | cytosol | 2.5.1.78 | WP_072956243.1 or WP_088132993.1 | -
RBFSb: Riboflavin synthase | 2 6,7-Dimethyl-8-(1-D-ribityl)lumazine => 4-(1-D-Ribitylamino)-5-aminouracil + Riboflavin | cytosol | 2.5.1.9 | WP_072956243.1 or WP_088133464.1 | -
FLVR: Flavin reductase | H+ + NADPH + Riboflavin => NADP+ + Reduced riboflavin | cytosol | 1.5.1.41 | WP_088133740.1 or (WP_088133709.1 and WP_088133710.1) | -
FLVRx: Flavin reductase (NAD) | H+ + NADH + Riboflavin => NAD+ + Reduced riboflavin | cytosol | 1.5.1.41 | WP_088133740.1 | -
RBFK: Riboflavin kinase | ATP + Riboflavin => ADP + FMN + H+ | cytosol | 2.7.1.26 | WP_088134171.1 | -
FMNAT: FMN adenylyltransferase | ATP + FMN + H+ => FAD + Diphosphate | cytosol | 2.7.7.2 | WP_088134171.1 | -
FMNRx: FMN reductase | FMN + H+ + NADH => Reduced FMN + NAD+ | cytosol | 1.5.1.42 | WP_088133740.1 or WP_088134444.1 | -
FMNRx2: FMN reductase | FMN + H+ + NADPH => Reduced FMN + NADP+ | cytosol | 1.5.1.39 | WP_088133740.1 or (WP_088133709.1 and WP_088133710.1) | -
DHBSH: 2,3-dihydroxybenzoylserine hydrolase | 2,3-dihydroxybenzoylserine + H2O => 2,3-Dihydroxybenzoate + L-Serine | cytosol | - | - | -
DHBD: 2,3-dihydro-2,3-dihydroxybenzoate dehydrogenase | 2,3-Dihydro-2,3-dihydroxybenzoate + NAD+ <=> 2,3-Dihydroxybenzoate + H+ + NADH | cytosol | 1.3.1.28 | WP_021020207.1 | -
DHBS: 2,3-dihydroxybenzoate adenylate synthase | 2,3-Dihydroxybenzoate + ATP + H+ => (2,3-Dihydroxybenzoyl)adenylate + Diphosphate | cytosol | 2.7.7.58 | WP_088134457.1 | -
ENTCS: Enterochelin synthase | 3 (2,3-Dihydroxybenzoyl)adenylate + 3 L-seryl-AMP => 6 AMP + Enterochelin + 9 H+ | cytosol | - | WP_021021168.1 | -
ENTCS_1: Enterochelin synthase | 3 (2,3-Dihydroxybenzoyl)adenylate + 3 L-seryl-AMP => 6 AMP + Enterochelin + 6 H+ | cytosol | - | WP_021021168.1 | -
DHBSr: 2,3-dihydroxybenzoate adenylate synthase | 2,3-Dihydroxybenzoate + ATP => (2,3-Dihydroxybenzoyl)adenylate + Diphosphate | cytosol | 2.7.7.58 | WP_088134457.1 | -
SERASr: (L-seryl)adenylate synthase | ATP + H+ + L-Serine <=> Diphosphate + L-seryl-AMP | cytosol | - | WP_088134454.1 | -
DXYLK: 1-Deoxy-D-xylulose kinase | ATP + 1-deoxy-D-xylulose => ADP + 1-deoxy-D-xylulose 5-phosphate + H+ | cytosol | 2.7.1 | WP_021019939.1 | -
E4PD: Erythrose 4-phosphate dehydrogenase | D-Erythrose 4-phosphate + H2O + NAD+ <=> 4-Phospho-D-erythronate + 2 H+ + NADH | cytosol | 1.2.1.72 | WP_021019326.1 or WP_021020020.1 | -
PERD: Erythronate 4-phosphate (4per) dehydrogenase | 4-Phospho-D-erythronate + NAD+ <=> H+ + NADH + 2-Oxo-3-hydroxy-4-phosphobutanoate | cytosol | 1.1.1.290 | WP_088134524.1 | -
FADRx: FAD reductase | FAD + H+ + NADH => FADH2 + NAD+ | cytosol | 1.5.1.45 | WP_088133740.1 | -
FADRx2: FAD reductase | FAD + H+ + NADPH => FADH2 + NADP+ | cytosol | 1.5.1.45 | WP_088133709.1 and WP_088133710.1 | -
FE3Ri: Fe(III) reduction | FADH2 + 2 Fe3+ => FAD + 2 Fe2+ + 2 H+ | cytosol | - | WP_088133740.1 | -
GDPDPK: GDP diphosphokinase | ATP + GDP => AMP + H+ + Guanosine 3',5'-bis(diphosphate) | cytosol | 2.7.6.5 | WP_021020522.1 or WP_088134022.1 | -
PPGPPDP: Guanosine-3',5'-bis(diphosphate) 3'-diphosphatase | H2O + Guanosine 3',5'-bis(diphosphate) => GDP + Diphosphate | cytosol | 3.1.7.2 | WP_088134022.1 | -
GTPCI: GTP cyclohydrolase I | GTP + H2O => 2-Amino-4-hydroxy-6-(erythro-1,2,3-trihydroxypropyl)dihydropteridine triphosphate + Formate + H+ | cytosol | 3.5.4.16 | WP_021019319.1 | -
DNTPPA: Dihydroneopterin triphosphate pyrophosphatase | 2-Amino-4-hydroxy-6-(erythro-1,2,3-trihydroxypropyl)dihydropteridine triphosphate + H2O => Dihydroneopterin monophosphate + H+ + Diphosphate | cytosol | 3.6.1.67 | WP_088133538.1 or WP_088133922.1 or WP_088134168.1 | -
DNMPPA: Dihydroneopterin monophosphate dephosphorylase | Dihydroneopterin monophosphate + H2O => Dihydroneopterin + Phosphate | cytosol | 3.6.1.- | WP_088133922.1 or WP_088134168.1 | -
DHNPA2r: Dihydroneopterin aldolase reversible | Dihydroneopterin <=> 6-hydroxymethyl dihydropterin + Glycolaldehyde | cytosol | 4.1.2.25 | WP_088133607.1 | -
HPPK2: 6-hydroxymethyl-dihydropterin pyrophosphokinase | 6-hydroxymethyl dihydropterin + ATP => 6-hydroxymethyl-dihydropterin pyrophosphate + AMP + H+ | cytosol | 2.7.6.3 | WP_021020589.1 or WP_088133606.1 | -
GTPCII2: GTP cyclohydrolase II (25drapp) | GTP + 3 H2O => 2,5-Diamino-6-(ribosylamino)-4-(3H)-pyrimidinone 5'-phosphate + Formate + 2 H+ + Diphosphate | cytosol | 3.5.4.25 | WP_021020373.1 | -
DHPPDA2: Diaminohydroxyphosphoribosylaminopryrimidine deaminase (25drapp) | 2,5-Diamino-6-(ribosylamino)-4-(3H)-pyrimidinone 5'-phosphate + H+ + H2O => 5-Amino-6-(5'-phosphoribosylamino)uracil + Ammonium | cytosol | 3.5.4.26 | WP_088133465.1 | -
APRAUR: 5-amino-6-(5-phosphoribosylamino)uracil reductase | 5-Amino-6-(5'-phosphoribosylamino)uracil + H+ + NADPH => 5-Amino-6-(5'-phosphoribitylamino)uracil + NADP+ | cytosol | 1.1.1.193 | WP_088133465.1 | -
PMDPHT: Pyrimidine phosphatase | 5-Amino-6-(5'-phosphoribitylamino)uracil + H2O => 4-(1-D-Ribitylamino)-5-aminouracil + Phosphate | cytosol | 3.1.3.- | - | -
GTPDPK: GTP diphosphokinase | ATP + GTP => AMP + Guanosine 3'-diphosphate 5'-triphosphate + H+ | cytosol | 2.7.6.5 | WP_021020522.1 or WP_088135095.1 | -
GDPTPDP: Guanosine 3'-diphosphate 5'-triphosphate 3'-diphosphatase | Guanosine 3'-diphosphate 5'-triphosphate + H2O => GTP + Diphosphate | cytosol | 3.1.7.2 | WP_088134022.1 | -
GTPDPDP: Guanosine-5'-triphosphate,3'-diphosphate diphosphatase | Guanosine 3'-diphosphate 5'-triphosphate + H2O => H+ + Phosphate + Guanosine 3',5'-bis(diphosphate) | cytosol | 3.6.1.40 | WP_088133742.1 or WP_088134202.1 | -
HETZK: Hydroxyethylthiazole kinase | 4-Methyl-5-(2-hydroxyethyl)-thiazole + ATP => 4-Methyl-5-(2-phosphoethyl)-thiazole + ADP + H+ | cytosol | 2.7.1.50 | - | -
HMPK1: Hydroxymethylpyrimidine kinase (ATP) | 4-Amino-5-hydroxymethyl-2-methylpyrimidine + ATP => 4-Amino-2-methyl-5-phosphomethylpyrimidine + ADP + H+ | cytosol | 2.7.1.49 | WP_021018964.1 or WP_021019445.1 | -
ICHORS: Isochorismate synthase | Chorismate <=> Isochorismate | cytosol | 5.4.4.2 | WP_088134458.1 or WP_088134517.1 | -
ICHORT: Isochorismatase | H2O + Isochorismate => 2,3-Dihydro-2,3-dihydroxybenzoate + Pyruvate | cytosol | 3.3.2.1 | WP_088134456.1 | -
LIPOCT: Lipoyl(octanoyl) transferase | H+ + Octanoyl-ACP (n-C8:0ACP) => Acyl carrier protein + Octanoate (protein bound) | cytosol | - | WP_021019421.1 | -
MOHMT: 3-methyl-2-oxobutanoate hydroxymethyltransferase | 3-Methyl-2-oxobutanoate + H2O + 5,10-Methylenetetrahydrofolate => 2-Dehydropantoate + 5,6,7,8-Tetrahydrofolate | cytosol | 2.1.2.11 | WP_088134139.1 | -
DPR: 2-dehydropantoate 2-reductase | 2-Dehydropantoate + H+ + NADPH => NADP+ + (R)-Pantoate | cytosol | 1.1.1.169 | WP_088133485.1 or WP_088133896.1 | -
NADDP: NAD diphosphatase | H2O + NAD+ => AMP + 2 H+ + NMN | cytosol | 3.6.1.9 | WP_088133736.1 or WP_088134313.1 | -
NMNAT: Nicotinamide-nucleotide adenylyltransferase | ATP + H+ + NMN => NAD+ + Diphosphate | cytosol | 2.7.7.18 | - | -
NMNN: NMN nucleosidase | H2O + NMN => H+ + Nicotinamide + Alpha-D-Ribose 5-phosphate | cytosol | 3.2.2.14 | - | -
NNAM: Nicotinamidase | H2O + Nicotinamide => Nicotinate + Ammonium | cytosol | 3.5.1.19 | WP_088132896.1 | -
NAMNPP: Nicotinic acid mononucleotide pyrophosphorylase | ATP + H2O + Nicotinate + 5-Phospho-alpha-D-ribose 1-diphosphate => ADP + Nicotinate D-ribonucleotide + Phosphate + Diphosphate | cytosol | 6.3.4.21 | WP_088135216.1 | -
NADK: NAD kinase | ATP + NAD+ => ADP + H+ + NADP+ | cytosol | 2.7.1.23 | WP_021020898.1 | -
NADS1: NAD synthase (nh3) | ATP + Deamino-NAD+ + Ammonium => AMP + H+ + NAD+ + Diphosphate | cytosol | 6.3.1.5 | WP_088135188.1 or WP_088135298.1 | -
NMNR: Nmn hydrolysis | H2O + NMN => Phosphate + N Ribosylnicotinamide C11H15N2O5 | extracellular space | 3.1.3.5 | WP_021021592.1 or WP_088133709.1 | -
OCTNLL: Octanoate non-lipoylated apo domain ligase | ATP + H+ + Octanoate (n-C8:0) => AMP + Octanoate (protein bound) + Diphosphate | cytosol | - | WP_088133508.1 | -
RNMK: Ribosylnicotinamide kinase | ATP + N Ribosylnicotinamide C11H15N2O5 => ADP + H+ + NMN | cytosol | 2.7.1.22 | WP_027694387.1 | -
TMK: Thiamine kinase | ATP + Thiamin => ADP + H+ + Thiamin monophosphate | cytosol | 2.7.1.89 | WP_021020100.1 | -
TYRL: Tyrosine lyase | S-Adenosyl-L-methionine + NADPH + L-Tyrosine => P-Cresol + 5'-Deoxyadenosine + Dehydroglycine + H+ + L-Methionine + NADP+ | cytosol | 4.1.99.19 | WP_021021260.1 | -

Genes: WP_088133051.1, WP_088133520.1, WP_088133519.1, WP_088133529.1, WP_088134355.1, WP_088134356.1, WP_021019624.1, WP_088133071.1, WP_088134302.1, WP_088134557.1, WP_021021211.1, WP_088134572.1, WP_088133862.1, WP_088133465.1, WP_088134481.1, WP_021020508.1, WP_088134791.1, WP_021020283.1, WP_088132989.1, WP_088133198.1, WP_088134332.1, WP_088133392.1, WP_021021146.1, WP_021019497.1, WP_088134329.1, WP_021021481.1, WP_088134537.1, WP_021021184.1, WP_088133674.1, WP_021020373.1, WP_088133463.1, WP_088135113.1, WP_021020207.1, WP_088134457.1, WP_088133679.1, WP_088134323.1, WP_088134050.1, WP_021018876.1, WP_021020149.1, WP_088133607.1, WP_088134147.1, WP_021020932.1, WP_021020081.1, WP_021020684.1, WP_088133922.1, WP_088134168.1, WP_088133538.1, WP_021020550.1, WP_088133485.1, WP_088133896.1, WP_088133450.1, WP_021020931.1, WP_021019939.1, WP_021019326.1, WP_021020020.1, WP_021021168.1, WP_088133740.1, WP_088133709.1, WP_088133710.1, WP_021020909.1, WP_088134319.1, WP_088134171.1, WP_088134444.1, WP_021020602.1, WP_021020522.1, WP_088134022.1, WP_088133569.1, WP_088133390.1, WP_088133423.1, WP_088134140.1, WP_088133912.1, WP_021019828.1, WP_021019319.1, WP_088133742.1, WP_088134202.1, WP_088135095.1, WP_021021145.1, WP_088135147.1, WP_021021180.1, WP_021018964.1, WP_021019445.1, WP_021020589.1, WP_088133606.1, WP_021020764.1, WP_021020765.1, WP_021021178.1, WP_021020766.1, WP_088134458.1, WP_088134517.1, WP_088134456.1, WP_021019421.1, WP_085049830.1, WP_021020775.1, WP_021021547.1, WP_072956630.1, WP_088134131.1, WP_088133602.1, WP_088133603.1, WP_021019498.1, WP_088134139.1, WP_021019496.1, WP_021019499.1, WP_088133488.1, WP_088134792.1, WP_088133736.1, WP_088134313.1, WP_021020898.1, WP_088135188.1, WP_088135298.1, WP_088135216.1, WP_021021592.1, WP_088132896.1, WP_088134130.1, WP_021019782.1, WP_088133508.1, WP_088134484.1, WP_021021953.1, WP_088135157.1, WP_088135158.1, WP_021021198.1, WP_088133258.1, WP_088134138.1, WP_088135135.1, WP_021020518.1, WP_088133677.1, WP_021020824.1, WP_088134524.1, WP_088133738.1, WP_021021193.1, WP_088133968.1, WP_021021394.1, WP_088133340.1, WP_088133973.1, WP_027694166.1, WP_072956243.1, WP_088132993.1, WP_088133464.1, WP_027694387.1, WP_088134454.1, WP_021020908.1, WP_021018875.1, WP_088134091.1, WP_088133257.1, WP_021018877.1, WP_088133461.1, WP_088134460.1, WP_021020937.1, WP_021021260.1, WP_021021262.1, WP_088133486.1, WP_088133861.1, WP_021021261.1, WP_021020100.1, WP_088134560.1, WP_088133452.1, WP_021021182.1, WP_088133831.1, WP_021021746.1